Pathway: Glycine, serine and threonine metabolism - Marinobacter similis
KEGG pathway msx00260
Organism: Marinobacter similis (Prokaryotes > Bacteria > other Gammaproteobacteria > Marinobacter)
Derived from the reference map by orthology, which does not show that the pathway is active here.
Class: Metabolism > Amino acid metabolism

Serine biosynthesis, glycerate-3P => serine (module M00020, complete in this genome)
Step 1: 3-Phospho-D-glycerate <=> 3-Phosphonooxypyruvate. 3-Phospho-D-glycerate + NAD+ <=> 3-Phosphonooxypyruvate + NADH + H+ (R01513, EC 1.1.1.95). Catalysed by D-3-phosphoglycerate dehydrogenase / 2-oxoglutarate reductase: AU14_06460.
Step 2: 3-Phosphonooxypyruvate <=> O-Phospho-L-serine. O-Phospho-L-serine + 2-Oxoglutarate <=> 3-Phosphonooxypyruvate + L-Glutamate (R04173, EC 2.6.1.52). Catalysed by phosphoserine aminotransferase: AU14_03610.
Step 3: O-Phospho-L-serine => L-Serine. O-Phospho-L-serine + H2O <=> L-Serine + Orthophosphate (R00582, EC 3.1.3.3). Catalysed by phosphoserine phosphatase: AU14_06640; phosphoserine / homoserine phosphotransferase: thrH (AU14_01335).

Ectoine biosynthesis, aspartate => ectoine (module M00033, partly present)
Step 1: L-Aspartate => 4-Phospho-L-aspartate. ATP + L-Aspartate <=> ADP + 4-Phospho-L-aspartate (R00480, EC 2.7.2.4). Catalysed by aspartate kinase: AU14_16935, AU14_07425.
Step 2: 4-Phospho-L-aspartate => L-Aspartate 4-semialdehyde. L-Aspartate 4-semialdehyde + Orthophosphate + NADP+ <=> 4-Phospho-L-aspartate + NADPH + H+ (R02291, EC 1.2.1.11). Catalysed by aspartate-semialdehyde dehydrogenase: AU14_01435.
Step 3: L-Aspartate 4-semialdehyde => L-2,4-Diaminobutanoate. Reaction R06977. No gene is listed for this step.
Step 4: L-2,4-Diaminobutanoate => N(gamma)-Acetyldiaminobutyrate. L-2,4-Diaminobutanoate + Acetyl-CoA <=> N(gamma)-Acetyldiaminobutyrate + CoA (R06978, EC 2.3.1.178). Catalysed by L-2,4-diaminobutyric acid acetyltransferase: AU14_07415.
Step 5: N(gamma)-Acetyldiaminobutyrate => Ectoine. N(gamma)-Acetyldiaminobutyrate <=> H2O + Ectoine (R06979, EC 4.2.1.108). Catalysed by L-ectoine synthase: ectC (AU14_07075).

Threonine biosynthesis, aspartate => homoserine => threonine (module M00018, partly present)
Step 1: L-Aspartate => 4-Phospho-L-aspartate. Reaction R00480 (AU14_16935, AU14_07425), as in step 1 of module M00033.
Step 2: 4-Phospho-L-aspartate => L-Aspartate 4-semialdehyde. Reaction R02291 (AU14_01435), as in step 2 of module M00033.
Step 3: L-Aspartate 4-semialdehyde <=> L-Homoserine. Reaction R01773 or R01775. No gene is listed for this step.
Step 4: L-Homoserine => O-Phospho-L-homoserine. ATP + L-Homoserine <=> ADP + O-Phospho-L-homoserine (R01771, EC 2.7.1.39). Catalysed by phosphoserine / homoserine phosphotransferase: thrH.
Step 5: O-Phospho-L-homoserine => L-Threonine. O-Phospho-L-homoserine + H2O <=> L-Threonine + Orthophosphate (R01466, EC 4.2.3.1). Catalysed by threonine synthase: AU14_09485.

Further reactions
* Glycine <=> L-Serine. 5,10-Methylenetetrahydrofolate + Glycine + H2O <=> Tetrahydrofolate + L-Serine (R00945, EC 2.1.2.1). Catalysed by glycine hydroxymethyltransferase: glyA (AU14_13990).
* L-Serine => Pyruvate. L-Serine <=> Pyruvate + Ammonia (R00220, EC 4.3.1.17, 4.3.1.19). Catalysed by L-serine dehydratase: AU14_14780; threonine dehydratase: AU14_18645.
* Betaine aldehyde => Betaine. Betaine aldehyde + NAD+ + H2O <=> Betaine + NADH + 2 H+ (R02565, EC 1.2.1.8). Catalysed by betaine-aldehyde dehydrogenase: AU14_15645.
* Betaine aldehyde => Betaine. Betaine aldehyde + NADP+ + H2O <=> Betaine + NADPH + 2 H+ (R02566, EC 1.2.1.8). Catalysed by betaine-aldehyde dehydrogenase: AU14_15645.
* Dihydrolipoylprotein => Lipoylprotein. Dihydrolipoylprotein + NAD+ <=> Lipoylprotein + NADH + H+ (R03815, EC 1.8.1.4). Catalysed by dihydrolipoyl dehydrogenase: AU14_08595.
* Ectoine => 5-Hydroxyectoine. Ectoine + 2-Oxoglutarate + Oxygen <=> 5-Hydroxyectoine + Succinate + CO2 (R08050, EC 1.14.11.55). Catalysed by ectoine hydroxylase: AU14_15005.
* L-Threonine => 2-Oxobutanoate. L-Threonine <=> 2-Oxobutanoate + Ammonia (R00996, EC 4.3.1.19). Catalysed by threonine dehydratase: AU14_18645.
* L-Serine <=> D-Serine (R00589, EC 5.1.1.10). Catalysed by amino-acid racemase: AU14_03415.
* L-Serine => Phosphatidylserine. CDP-diacylglycerol + L-Serine <=> CMP + Phosphatidylserine (R01800, EC 2.7.8.8). Catalysed by CDP-diacylglycerol---serine O-phosphatidyltransferase: AU14_14225.
* L-Serine => L-Tryptophan. L-Serine + Indoleglycerol phosphate <=> L-Tryptophan + D-Glyceraldehyde 3-phosphate + H2O (R02722, EC 4.2.1.20). Catalysed by tryptophan synthase alpha chain: trpA (AU14_01460); tryptophan synthase beta chain: AU14_01455.
* D-Glycerate <=> Hydroxypyruvate. D-Glycerate + NAD+ <=> Hydroxypyruvate + NADH + H+ (R01388, EC 1.1.1.29, 1.1.1.81). Catalysed by glycerate dehydrogenase: AU14_04895; glyoxylate/hydroxypyruvate reductase: AU14_16285.
* D-Glycerate <=> Hydroxypyruvate. D-Glycerate + NADP+ <=> Hydroxypyruvate + NADPH + H+ (R01392, EC 1.1.1.79, 1.1.1.81). Catalysed by glyoxylate/hydroxypyruvate reductase: AU14_16285.

Other genes on the map
* AU14_13850: glycine cleavage system protein H [K02437]

Modules complete in this genome
* Serine biosynthesis, glycerate-3P => serine (M00020)
